A KEGG organism pathway
Organism: Rhodovastum atsumiense (Prokaryotes > Bacteria > Alphaproteobacteria > Rhodovastum)
The steps and any description are KEGG's general ones. This genome's genes are matched to them by orthology.

Reaction sequence 1
1. Phosphatidylethanolamine => Phosphatidyl-N-methylethanolamine. S-Adenosyl-L-methionine + Phosphatidylethanolamine <=> S-Adenosyl-L-homocysteine + Phosphatidyl-N-methylethanolamine (R02056, EC 2.1.1.17). Catalysed by phosphatidylethanolamine/phosphatidyl-N-methylethanolamine N-methyltransferase: RHOA_1223, pmtA (RHOA_2040), RHOA_2157.
2. Phosphatidyl-N-methylethanolamine => Phosphatidyl-N-dimethylethanolamine. S-Adenosyl-L-methionine + Phosphatidyl-N-methylethanolamine <=> S-Adenosyl-L-homocysteine + Phosphatidyl-N-dimethylethanolamine (R03424, EC 2.1.1.71). Catalysed by phosphatidylethanolamine/phosphatidyl-N-methylethanolamine N-methyltransferase: RHOA_1223, pmtA, RHOA_2157.
3. Phosphatidyl-N-dimethylethanolamine => Phosphatidylcholine. S-Adenosyl-L-methionine + Phosphatidyl-N-dimethylethanolamine <=> S-Adenosyl-L-homocysteine + Phosphatidylcholine (R01320, EC 2.1.1.71). Catalysed by phosphatidylethanolamine/phosphatidyl-N-methylethanolamine N-methyltransferase: RHOA_1223, pmtA, RHOA_2157.

Reaction sequence 2
1. Phosphatidate => CDP-diacylglycerol. CTP + Phosphatidate <=> Diphosphate + CDP-diacylglycerol (R01799, EC 2.7.7.41). Catalysed by phosphatidate cytidylyltransferase: cdsA (RHOA_0431).
2. CDP-diacylglycerol => Phosphatidylserine. CDP-diacylglycerol + L-Serine <=> CMP + Phosphatidylserine (R01800, EC 2.7.8.8). Catalysed by CDP-diacylglycerol---serine O-phosphatidyltransferase: pssA (RHOA_1760).
3. Phosphatidylserine => Phosphatidylethanolamine. Phosphatidylserine <=> Phosphatidylethanolamine + CO2 (R02055, EC 4.1.1.65). Catalysed by phosphatidylserine decarboxylase: psd (RHOA_1761).

Further reactions
Phosphatidylcholine => Phosphatidate. Phosphatidylcholine + H2O <=> Phosphatidate + Choline (R01310, EC 3.1.4.4). Catalysed by phospholipase D1/2: RHOA_0744.
Phosphatidylcholine => Choline phosphate + 1,2-Diacyl-sn-glycerol. Phosphatidylcholine + H2O <=> 1,2-Diacyl-sn-glycerol + Choline phosphate (R01312, EC 3.1.4.3). Catalysed by phospholipase C: RHOA_2670.
sn-Glycero-3-phosphocholine => sn-Glycerol 3-phosphate + Choline. sn-Glycero-3-phosphocholine + H2O <=> Choline + sn-Glycerol 3-phosphate (R01030, EC 3.1.4.46). Catalysed by glycerophosphoryl diester phosphodiesterase: RHOA_0630.
sn-Glycerol 3-phosphate <=> Glycerone phosphate. sn-Glycerol 3-phosphate + NAD+ <=> Glycerone phosphate + NADH + H+ (R00842, EC 1.1.1.94). Catalysed by glycerol-3-phosphate dehydrogenase (NAD(P)+): gpsA (RHOA_2079).
1-Acyl-sn-glycerol 3-phosphate => Phosphatidate. Phosphatidate + CoA <=> 1-Acyl-sn-glycerol 3-phosphate + Acyl-CoA (R02241, EC 2.3.1.51). Catalysed by 1-acyl-sn-glycerol-3-phosphate acyltransferase: RHOA_1972.
sn-Glycerol 3-phosphate <=> Glycerone phosphate. sn-Glycerol 3-phosphate + NADP+ <=> Glycerone phosphate + NADPH + H+ (R00844, EC 1.1.1.94). Catalysed by glycerol-3-phosphate dehydrogenase (NAD(P)+): gpsA.
sn-Glycerol 3-phosphate <=> Glycerone phosphate. sn-Glycerol 3-phosphate + FAD <=> Glycerone phosphate + FADH2 (R00848, EC 1.1.5.3). Catalysed by glycerol-3-phosphate dehydrogenase: glpD (RHOA_2641).
sn-Glycerol 3-phosphate => 1-Acyl-sn-glycerol 3-phosphate. Acyl phosphate + sn-Glycerol 3-phosphate <=> 1-Acyl-sn-glycerol 3-phosphate + Orthophosphate (R12241, EC 2.3.1.275). Catalysed by acyl phosphate:glycerol-3-phosphate acyltransferase: plsY (RHOA_1214).
Phosphatidylethanolamine => Phosphatidate. Phosphatidylethanolamine + H2O <=> Ethanolamine + Phosphatidate (R02051, EC 3.1.4.4). Catalysed by phospholipase D1/2: RHOA_0744.
Phosphatidylethanolamine => Ethanolamine phosphate + 1,2-Diacyl-sn-glycerol. Phosphatidylethanolamine + H2O <=> 1,2-Diacyl-sn-glycerol + Ethanolamine phosphate (R02052, EC 3.1.4.3). Catalysed by phospholipase C: RHOA_2670.
Ethanolamine <=> Acetaldehyde. Ethanolamine <=> Acetaldehyde + Ammonia (R00749, EC 4.3.1.7). Catalysed by ethanolamine ammonia-lyase large subunit: eutB (RHOA_3028); ethanolamine ammonia-lyase small subunit: eutC (RHOA_3027).
sn-Glycero-3-phosphoethanolamine => Ethanolamine + sn-Glycerol 3-phosphate. sn-Glycero-3-phosphoethanolamine + H2O <=> Ethanolamine + sn-Glycerol 3-phosphate (R01470, EC 3.1.4.46). Catalysed by glycerophosphoryl diester phosphodiesterase: RHOA_0630.
2-Acyl-sn-glycero-3-phosphoethanolamine => Phosphatidylethanolamine. Acyl-[acyl-carrier protein] + 2-Acyl-sn-glycero-3-phosphoethanolamine <=> Acyl-carrier protein + Phosphatidylethanolamine (R04864, EC 2.3.1.40). Catalysed by acyl-[acyl-carrier-protein]-phospholipid O-acyltransferase / long-chain-fatty-acid--[acyl-carrier-protein] ligase: RHOA_2436.
CDP-diacylglycerol => Phosphatidate. CDP-diacylglycerol + H2O <=> CMP + Phosphatidate (R01797, EC 3.6.1.26). Catalysed by CDP-diacylglycerol pyrophosphatase: cdh (RHOA_4929).
CDP-diacylglycerol => Phosphatidylglycerophosphate. CDP-diacylglycerol + sn-Glycerol 3-phosphate <=> CMP + Phosphatidylglycerophosphate (R01801, EC 2.7.8.5). Catalysed by CDP-diacylglycerol---glycerol-3-phosphate 3-phosphatidyltransferase: pgsA (RHOA_1560).
Phosphatidylglycerophosphate => Phosphatidylglycerol. Phosphatidylglycerophosphate + H2O <=> Phosphatidylglycerol + Orthophosphate (R02029, EC 3.1.3.27). Catalysed by phosphatidylglycerophosphatase A: RHOA_5704.
Phosphatidylglycerol => 1,2-Diacyl-sn-glycerol + 1,2-Diacyl-sn-glycerol. Phosphatidylglycerol + H2O <=> 1,2-Diacyl-sn-glycerol + sn-Glycerol 3-phosphate (R02027, EC 3.1.4.3). Catalysed by phospholipase C: RHOA_2670.
CDP-diacylglycerol + Phosphatidylglycerol => Cardiolipin. Phosphatidylglycerol + CDP-diacylglycerol <=> Cardiolipin + CMP (R02030, EC 2.7.8.41). Catalysed by cardiolipin synthase (CMP-forming): pgsA, RHOA_2973.

Name of this pathway: Glycerophospholipid metabolism - Rhodovastum atsumiense
KEGG pathway rap00564
Class: Metabolism > Lipid metabolism

Modules complete in this genome
Phosphatidylcholine (PC) biosynthesis, PE => PC (M00091)
Phosphatidylethanolamine (PE) biosynthesis, PA => PS => PE (M00093)
